Organism: Sesamum indicum. Proteins placed by automatic annotation (unreviewed entries).

Member: 3-oxo-5alpha-steroid 4-dehydrogenase (NADP(+)) (EC 1.3.1.22). Genes: LOC105174532 (A0A6I9U3G5)
  a 3-oxo-5alpha-steroid + NADP(+) = a 3-oxo-Delta(4)-steroid + NADPH + H(+) [RHEA:54384]

Pathway: brassinosteroid biosynthesis (plant hormone biosynthesis) in Sesamum indicum.
